Protoporphyrin-IX biosynthesis in Marinigracilibium pacificum

Class: Porphyrin-containing compound metabolism. Proteins placed by automatic annotation (unreviewed entries).

Sub-pathway: 5-aminolevulinate from L-glutamyl-tRNA(Glu)
Step 1 of 2: glutamyl-tRNA reductase (EC 1.2.1.70). Genes: hemA (HH304_10510, A0A848J6U1)
  (S)-4-amino-5-oxopentanoate + tRNA(Glu) + NADP(+) = L-glutamyl-tRNA(Glu) + NADPH + H(+) [RHEA:12344]
Step 2 of 2: glutamate-1-semialdehyde 2,1-aminomutase (EC 5.4.3.8). Genes: hemL (HH304_17725, A0A848J0E0)
  (S)-4-amino-5-oxopentanoate = 5-aminolevulinate [RHEA:14265]

Sub-pathway: coproporphyrinogen-III from 5-aminolevulinate
Step 1 of 4: porphobilinogen synthase (EC 4.2.1.24). Genes: hemB (HH304_00760, A0A848IXC0)
  2 5-aminolevulinate = porphobilinogen + 2 H2O + H(+) [RHEA:24064]
Step 4 of 4: uroporphyrinogen decarboxylase (EC 4.1.1.37). Genes: hemE (HH304_09920, A0A848IYK4)
  uroporphyrinogen III + 4 H(+) = coproporphyrinogen III + 4 CO2 [RHEA:19865]

Sub-pathway: protoporphyrinogen-IX from coproporphyrinogen-III (AdoMet route)
Step 1 of 1: coproporphyrinogen dehydrogenase (EC 1.3.98.3). Genes: hemN (HH304_07340, A0A848IYG4)
  coproporphyrinogen III + 2 S-adenosyl-L-methionine = protoporphyrinogen IX + 2 5'-deoxyadenosine + 2 L-methionine + 2 CO2 [RHEA:15425]

Sub-pathway: protoporphyrin-IX from protoporphyrinogen-IX
Step 1 of 1. Genes: HH304_13990 (A0A848J1Y9)
  protoporphyrinogen IX + 3 A = protoporphyrin IX + 3 AH2 [RHEA:62000]
